sphingolipid biosynthesis (plants)

Organism: Calotropis gigantea
Source: CgiganteaCyc enzyme list, placed on PMN pathways by enzyme name (computationally predicted pathway/genome database)

Reactions in order:
1. H+ + L-serine + palmitoyl-CoA => CO2 + 3-dehydrosphinganine + coenzyme A (EC 2.3.1.50; SERINE-C-PALMITOYLTRANSFERASE-RXN)
   enzyme: serine palmitoyltransferase, encoded by CAL_G003550, CAL_G001062
2. 3-dehydrosphinganine + NADPH + H+ => sphinganine + NADP+ (EC 1.1.1.102; 3-DEHYDROSPHINGANINE-REDUCTASE-RXN)
   enzyme: 3-ketodihydrosphingosine reductase, encoded by CAL_G008617
3. sphinganine + an acyl-CoA => a dihydroceramide + coenzyme A + H+ (EC 2.3.1.24; RXN-7792)
   no enzyme is linked to this step in the database
4. a dihydroceramide + a sterol 3-glucoside => a β-D-glucosyl-N-acylsphinganine + a sterol (EC 2.4.1; RXN-7801)
   no enzyme is linked to this step in the database
5. UDP-α-D-glucose + a dihydroceramide => a β-D-glucosyl-N-acylsphinganine + UDP + H+ (EC 2.4.1.80; RXN-7793)
   enzyme: Ceramide glucosyltransferase, encoded by CAL_G000652
   follows step 3
6. a β-D-glucosyl-N-acylsphinganine + dioxygen + 2 ferrocytochrome b5 + 2 H+ => a β-D-glucosyl-N-acylsphingosine + 2 ferricytochrome b5 + 2 H2O (EC 1.14.19.17; RXN-11341)
   no enzyme is linked to this step in the database
   follows step 4
7. a dihydroceramide + dioxygen + 2 ferrocytochrome b5 + 2 H+ => a (C18)-phytoceramide + H2O + 2 ferricytochrome b5 (EC 1.14.18.5; RXN-14250)
   enzyme: sphingolipid 4-monooxygenase, encoded by CAL_G003930, CAL_G013758
   follows step 3
8. a (C18)-phytoceramide + dioxygen + 2 ferrocytochrome b5 + 2 H+ => an (8E)-4-hydroxysphing-8-enine ceramide + 2 ferricytochrome b5 + 2 H2O (EC 1.14.19.29; RXN-7798)
   enzyme: ceramide II desaturase, encoded by CAL_G006645, CAL_G003216
9. a dihydroceramide + ATP => a dihydroceramide 1-phosphate + ADP + H+ (EC 2.7.1.138; RXN-7799)
   enzyme: Ceramide kinase, encoded by CAL_G018284
   follows step 3
10. a dihydroceramide + dioxygen + 2 ferrocytochrome b5 + 2 H+ => a (2'R)-2'-hydroxydihydroceramide + 2 ferricytochrome b5 + H2O (EC 1.14.18.7; RXN-7796)
   no enzyme is linked to this step in the database
   follows step 3
11. a 1-phosphatidyl-1D-myo-inositol + a dihydroceramide => an inositol phosphodihydroceramide + a 1,2-diacyl-sn-glycerol (EC 2.7.1; RXN-7795)
   enzyme: inositolphosphorylceramide synthase, encoded by CAL_G000386
   follows step 3
12. sphinganine + ATP => H+ + sphinganine 1-phosphate + ADP (EC 2.7.1.91; SPHINGANINE-KINASE-RXN)
   enzyme: sphinganine kinase, encoded by CAL_G017094, CAL_G016758
   follows step 2
13. sphinganine + dioxygen + 2 ferrocytochrome b5 + 2 H+ => phytosphingosine + H2O + 2 ferricytochrome b5 (EC 1.14.18.5; RXN3O-1380)
   no enzyme is linked to this step in the database
   follows step 2

Genes (12): CAL_G003550, CAL_G001062, CAL_G008617, CAL_G000652, CAL_G003930, CAL_G013758, CAL_G006645, CAL_G003216, CAL_G018284, CAL_G000386, CAL_G017094, CAL_G016758

Identifier: PWY-5129
Synonyms: ceramide biosynthesis (plants)
Pathway class: Sphingolipid Biosynthesis
Evidence in the reference record: computational

Summary (from the reference record of this pathway):
General Background Sphingolipids are ubiquitous components of eukaryotic cells. They are composed of a long-chain base (amino alcohol), an amide linked fatty acyl chain, and a polar head. The predominant long-chain bases in plants are C18 amino alcohols, with sphinganine, 4-hydroxysphinganine, and 4-hydroxy-8-sphingenine being the prevalent long-chain bases. Whilst, the prevalent long-chain bases of many mammalian sphingolipids, sphingosine (4-sphingenine), is found only in trace amounts in plants. The predominant fatty acyl chains in plants are alpha-hydroxy fatty acids, with saturated C22 to C26 hydroxy fatty acyl chains, especially 2-hydroxylignoceric acid, are the most common ones. Ceramide (without a polar head group), glucosylceramide, and derivatives of inositolphosphorylceramide are the predominant plant sphingolipids. Sphingomyelin, which has phosphocholine as the polar head group and is the major phosphosphingolipid in animals, has not been detected in plants. On the other hand, yeast contains exclusively inositolphosphorylceramides. Species- and tissue-specific diversity of the long-chain base and fatty acyl chain exists in plant glucosylceramides. In general, seed glucosylceramides are enriched with dihydroxy long-chain bases and C16 to C20 saturated hydroxy fatty acids. In contrast, leaves are enriched with trihydroxy long-chain bases and very long-chain (C20 to C26) saturated and monoenoic hydroxy fatty acids. Monoenoic hydroxyl fatty acids are predominantly found in glucosylceramides from cold hardy crops and Arabidopsis. It is estimated that sphingolipids account for up to 10% of total lipids in plants. Glucosylceramide is the major sphingolipid. It is a significant lipid component of the plant cell plasma and tonoplast. While our knowledge of sphingolipid functions are mainly learned from studies in mammals and yeast, plant sphingolipids are thought to serve as membrane structural components and signal molecules. About This Pathway Two mechanisms were shown for ceramide formation via condensation of a fatty acyl group with the amino group of a long chain base. One utilizes acyl-CoAs and is catalyzed by sphinganine N-acyltransferase, the other uses free fatty acids by ceramide synthase. The sphinganine N-acyltransferase route is most likely the major route in plants. The relative activity of sphinganine N-acyltransferase using acyl-CoA of varying chain length from 16 to 24 carbons parallel the distribution of fatty acyl chains in glucosylceramides from different plant sources. It suggests that sphinganine N-acyltransferase plays a key role in determining the respective acyl chain composition of naturally occurring plant glucosylceramides. Although hydroxylation of the long chain base can occur with free sphinganine, hydroxylation and desaturation of long chain bases, as well as alpha-hydroxylation of fatty acyl chains, occur primarily after the formation of ceramides.
